Adenosylcobalamin biosynthesis in Leptospira kanakyensis

Class: Cofactor biosynthesis. Proteins placed by automatic annotation (unreviewed entries).

Sub-pathway: adenosylcobalamin from cob(II)yrinate a,c-diamide
Step 2 of 7: corrinoid adenosyltransferase (EC 2.5.1.17). Genes: EHQ18_04125 (A0A6N4QAB6)
  2 cob(II)alamin + reduced [electron-transfer flavoprotein] + 2 ATP = 2 adenosylcob(III)alamin + 2 triphosphate + oxidized [electron-transfer flavoprotein] + 3 H(+) [RHEA:28671]
  2 cob(II)yrinate a,c diamide + reduced [electron-transfer flavoprotein] + 2 ATP = 2 adenosylcob(III)yrinate a,c-diamide + 2 triphosphate + oxidized [electron-transfer flavoprotein] + 3 H(+) [RHEA:11528]
Step 7 of 7: adenosylcobinamide-GDP ribazoletransferase (EC 2.7.8.26). Genes: cobS (EHQ18_08590, A0A6N4Q0G4)
  alpha-ribazole + adenosylcob(III)inamide-GDP = adenosylcob(III)alamin + GMP + H(+) [RHEA:16049]
  alpha-ribazole 5'-phosphate + adenosylcob(III)inamide-GDP = adenosylcob(III)alamin 5'-phosphate + GMP + H(+) [RHEA:23560]
